Organism: Calamus simplicifolius
Source: MapMan bin assignment (PLAZA 5.0)

Genes assigned to this bin (2):
- CALSI_Maker00012736
- CALSI_Maker00019572

MapMan bin: Cytoskeleton organisation > microfilament network > actin-membrane compartment interaction > NET-type actin-membrane nexus protein families > actin-binding protein (NET1)
Identifier: 20.2.5.1.1
Parent bin: Cytoskeleton organisation > microfilament network > actin-membrane compartment interaction > NET-type actin-membrane nexus protein families
